# Caprolactam degradation - Mycolicibacterium hassiacum
KEGG pathway mhas00930
Organism: Mycolicibacterium hassiacum (Prokaryotes > Bacteria > Actinomycetota > Mycolicibacterium)
Genes are placed on KEGG's reference pathway by orthology. The organism may not use every step.
Class: Metabolism > Xenobiotics biodegradation and metabolism

Reactions
- Cyclohexanone => epsilon-Caprolactone. Cyclohexanone + Oxygen + NADPH + H+ <=> epsilon-Caprolactone + NADP+ + H2O (R02231, EC 1.14.13.22). Catalysed by cyclohexanone monooxygenase: MHAS_02515, penE (MHAS_03439).
- Adipyl-CoA => 5-Carboxy-2-pentenoyl-CoA. Adipyl-CoA + FAD <=> 5-Carboxy-2-pentenoyl-CoA + FADH2 (R06943, EC 1.3.99.-). Catalysed by acyl-CoA dehydrogenase: mmgC_2 (MHAS_00804).
- 5-Carboxy-2-pentenoyl-CoA => (3S)-3-Hydroxyadipyl-CoA. 5-Carboxy-2-pentenoyl-CoA + H2O <=> (3S)-3-Hydroxyadipyl-CoA (R06942, EC 4.2.1.17). Catalysed by enoyl-CoA hydratase: MHAS_00905, MHAS_01117, MHAS_02122, echA8_12 (MHAS_03255); 3-hydroxyacyl-CoA dehydrogenase / enoyl-CoA hydratase / 3-hydroxybutyryl-CoA epimerase: fadJ (MHAS_03545).
- (3S)-3-Hydroxyadipyl-CoA => 3-Oxoadipyl-CoA. (3S)-3-Hydroxyadipyl-CoA + NAD+ <=> 3-Oxoadipyl-CoA + NADH + H+ (R06941, EC 1.1.1.35). Catalysed by 3-hydroxyacyl-CoA dehydrogenase / enoyl-CoA hydratase / 3-hydroxybutyryl-CoA epimerase: fadJ.
- Cyclohexane => Cyclohexanol. Cyclohexane + Oxygen + NADH + H+ <=> Cyclohexanol + NAD+ + H2O (R06945, EC 1.14.15.3). Catalysed by alkane 1-monooxygenase: alkB (MHAS_00512).
